CDP-diacylglycerol biosynthesis in Chryseobacterium salivictor

Class: Phospholipid metabolism. Proteins placed by automatic annotation (unreviewed entries).

Sub-pathway: CDP-diacylglycerol from sn-glycerol 3-phosphate
Step 3 of 3: phosphatidate cytidylyltransferase (EC 2.7.7.41). Genes: cdsA (NBC122_00804, A0A4P6ZDY3)
  a 1,2-diacyl-sn-glycero-3-phosphate + CTP + H(+) = a CDP-1,2-diacyl-sn-glycerol + diphosphate [RHEA:16229]
